Estrogen metabolism in Pan paniscus
Subsystem of 9597 (GEMsforTrophicLevels), a genome-scale metabolic model of Pan paniscus. It holds 66 reactions and 61 genes.

1. Unspecific Monooxygenase (HMR_2029), EC 1.14.14.1
   2 H+ + O2 + testosterone => 19-hydroxytestosterone + H2O  (cytosol)
   Genes: ENSPPAG00000005917 or CYP2A13 or CYP4F11 or CYP3A43 or CYP2F1 or CYP1A2 or CYP4F8 or CYP4F12 or CYP19A1 or CYP2S1 or CYP2B6 or CYP4Z1 or CYP2A7 or CYP4B1 or CYP4X1 or CYP2C19 or CYP1A1 or CYP2E1 or CYP3A4 or CYP3A5 or CYP2C8 or CYP2J2 or CYP2U1 or CYP1B1

2. HMR_2030, EC 1.14.14.1
   19-hydroxytestosterone + 2 H+ + O2 => 19-oxo-testosterone + 2 H2O  (cytosol)
   Genes: ENSPPAG00000005917 or CYP2A13 or CYP4F11 or CYP3A43 or CYP2F1 or CYP1A2 or CYP4F8 or CYP4F12 or CYP19A1 or CYP2S1 or CYP2B6 or CYP4Z1 or CYP2A7 or CYP4B1 or CYP4X1 or CYP2C19 or CYP1A1 or CYP2E1 or CYP3A4 or CYP3A5 or CYP2C8 or CYP2J2 or CYP2U1 or CYP1B1

3. HMR_2031, EC 1.14.14.1
   19-oxo-testosterone + NADPH + O2 => estradiol-17beta + formate + H2O + NADP+  (cytosol)
   Genes: ENSPPAG00000005917 or CYP2A13 or CYP4F11 or CYP3A43 or CYP2F1 or CYP1A2 or CYP4F8 or CYP4F12 or CYP19A1 or CYP2S1 or CYP2B6 or CYP4Z1 or CYP2A7 or CYP4B1 or CYP4X1 or CYP2C19 or CYP1A1 or CYP2E1 or CYP3A4 or CYP3A5 or CYP2C8 or CYP2J2 or CYP2U1 or CYP1B1

4. HMR_2042, EC 1.14.14.1
   estradiol-17beta + H+ + NADPH + O2 => 2-hydroxyestradiol-17beta + H2O + NADP+  (cytosol)
   Genes: ENSPPAG00000005917 or CYP2A13 or CYP4F11 or CYP3A43 or CYP2F1 or CYP1A2 or CYP4F8 or CYP4F12 or CYP19A1 or CYP2S1 or CYP2B6 or CYP4Z1 or CYP2A7 or CYP4B1 or CYP4X1 or CYP2C19 or CYP1A1 or CYP2E1 or CYP3A4 or CYP3A5 or CYP2C8 or CYP2J2 or CYP2U1 or CYP1B1
   Evidence: PMID 9380738

5. HMR_2044, EC 2.1.1.6
   2-hydroxy-3-methoxy-17beta-estradiol + H+ + SAH <=> 2-hydroxyestradiol-17beta + SAM  (cytosol)
   Genes: COMT or LOC100967430
   Evidence: PMID 9380738, 11559542

6. HMR_2045, EC 2.1.1.6
   2-hydroxyestradiol-17beta + SAM <=> 2-methoxyestradiol-17beta + H+ + SAH  (cytosol)
   Genes: COMT or LOC100967430
   Evidence: PMID 11559542

7. HMR_2099, EC 1.11.1.7, 1.11.1.8, 1.11.2.2
   17beta-estradiol-2,3-semiquinone + 2 H2O <=> 2-hydroxyestradiol-17beta + H+ + H2O2  (cytosol)
   Genes: EPX or TPO or LPO or MPO or LOC100989391

8. HMR_2046, EC 1.14.13.67
   estradiol-17beta + H+ + NADPH + O2 => 4-hydroxy-17beta-estradiol + H2O + NADP+  (cytosol)
   Genes: CYP3A4
   Evidence: PMID 1449532, 9380738

9. HMR_2048, EC 2.1.1.6
   4-hydroxy-17beta-estradiol + SAM <=> 4-methoxy-17beta-estradiol + H+ + SAH  (cytosol)
   Genes: COMT or LOC100967430
   Evidence: PMID 9380738, 11559542

10. Peroxidase (HMR_2088), EC 1.11.1.7, 1.11.1.8, 1.11.2.2
   17beta-estradiol-3,4-semiquinone + 2 H2O <=> 4-hydroxy-17beta-estradiol + H2O2  (cytosol)
   Genes: EPX or TPO or LPO or MPO or LOC100989391

11. HMR_2032, EC 1.14.14.1
   4-androstene-3,17-dione + 2 H+ + O2 => 19-hydroxyandrostenedione + H2O  (cytosol)
   Genes: ENSPPAG00000005917 or CYP2A13 or CYP4F11 or CYP3A43 or CYP2F1 or CYP1A2 or CYP4F8 or CYP4F12 or CYP19A1 or CYP2S1 or CYP2B6 or CYP4Z1 or CYP2A7 or CYP4B1 or CYP4X1 or CYP2C19 or CYP1A1 or CYP2E1 or CYP3A4 or CYP3A5 or CYP2C8 or CYP2J2 or CYP2U1 or CYP1B1

12. HMR_2033, EC 1.14.14.1
   19-hydroxyandrostenedione + 2 H+ + O2 => 19-oxoandrostenedione + 2 H2O  (cytosol)
   Genes: ENSPPAG00000005917 or CYP2A13 or CYP4F11 or CYP3A43 or CYP2F1 or CYP1A2 or CYP4F8 or CYP4F12 or CYP19A1 or CYP2S1 or CYP2B6 or CYP4Z1 or CYP2A7 or CYP4B1 or CYP4X1 or CYP2C19 or CYP1A1 or CYP2E1 or CYP3A4 or CYP3A5 or CYP2C8 or CYP2J2 or CYP2U1 or CYP1B1

13. HMR_2034, EC 1.14.14.1
   19-oxoandrostenedione + NADPH + O2 => estrone + formate + H2O + NADP+  (cytosol)
   Genes: ENSPPAG00000005917 or CYP2A13 or CYP4F11 or CYP3A43 or CYP2F1 or CYP1A2 or CYP4F8 or CYP4F12 or CYP19A1 or CYP2S1 or CYP2B6 or CYP4Z1 or CYP2A7 or CYP4B1 or CYP4X1 or CYP2C19 or CYP1A1 or CYP2E1 or CYP3A4 or CYP3A5 or CYP2C8 or CYP2J2 or CYP2U1 or CYP1B1

14. HMR_2036, EC 1.1.1.62
   estrone + H+ + NADPH => estradiol-17beta + NADP+  (cytosol)
   Genes: HSD17B11 or LOC100985156 or HSD17B6 or HSD17B8 or HSD17B2 or HSD17B12 or LOC100994126
   Evidence: PMID 19027824

15. HMR_2037, EC 2.8.2.4
   estrone + PAPS => estrone 3-sulfate + H+ + PAP  (cytosol)
   Genes: SULT1E1 or ENSPPAG00000032570

16. HMR_2038, EC 3.1.6.1, 3.1.6.2
   estrone 3-sulfate + H2O => estrone + H+ + sulfate  (cytosol)
   Genes: STS or ENSPPAG00000042870

17. HMR_2049, EC 1.14.13.67
   estrone + H+ + NADPH + O2 => 4-hydroxyestrone + H2O + NADP+  (cytosol)
   Genes: CYP3A4
   Evidence: PMID 9380738, 1449532

18. HMR_2052, EC 2.1.1.6
   4-hydroxyestrone + SAM <=> 4-methoxyestrone + H+ + SAH  (cytosol)
   Genes: COMT or LOC100967430
   Evidence: PMID 9380738, 11559542

19. HMR_2076, EC 1.11.1.7, 1.11.1.8, 1.11.2.2
   4-hydroxyestrone + H+ + H2O2 <=> estrone-3,4-semiquinone + 2 H2O  (cytosol)
   Genes: EPX or TPO or LPO or MPO or LOC100989391

20. HMR_2079
   estrone-3,4-semiquinone + O2 => estrone-3,4-quinone + H+ + O2-  (cytosol)
   Evidence: PMID 9380738

21. HMR_2083, EC 2.5.1.18
   4-hydroxyestrone-2-S-glutathione <=> estrone-3,4-quinone + GSH  (cytosol)
   Genes: GSTK1 or ENSPPAG00000024775 or GSTM3 or LOC129392920 or GSTO1 or GSTO2 or LOC100969609 or GSTA4 or ENSPPAG00000034147 or MGST1 or MGST2 or LOC100975326 or GSTT2B or GSTM4 or MGST3 or LOC100975656 or HPGDS or GSTZ1 or GSTP1
   Evidence: PMID 9380738, 12119004

22. HMR_2068, EC 2.5.1.18
   2-hydroxyestrone-1-S-glutathione <=> estrone-2,3-quinone + GSH  (cytosol)
   Genes: GSTK1 or ENSPPAG00000024775 or GSTM3 or LOC129392920 or GSTO1 or GSTO2 or LOC100969609 or GSTA4 or ENSPPAG00000034147 or MGST1 or MGST2 or LOC100975326 or GSTT2B or GSTM4 or MGST3 or LOC100975656 or HPGDS or GSTZ1 or GSTP1
   Evidence: PMID 9380738, 12119004

23. HMR_2072, EC 2.5.1.18
   2-hydroxyestrone-4-S-glutathione <=> estrone-2,3-quinone + GSH  (cytosol)
   Genes: GSTK1 or ENSPPAG00000024775 or GSTM3 or LOC129392920 or GSTO1 or GSTO2 or LOC100969609 or GSTA4 or ENSPPAG00000034147 or MGST1 or MGST2 or LOC100975326 or GSTT2B or GSTM4 or MGST3 or LOC100975656 or HPGDS or GSTZ1 or GSTP1
   Evidence: PMID 9380738

24. HMR_2095, EC 2.5.1.18
   17beta-estradiol-3,4-quinone + GSH <=> 4-hydroxy-17beta-estradiol-2-S-glutathione  (cytosol)
   Genes: GSTK1 or ENSPPAG00000024775 or GSTM3 or LOC129392920 or GSTO1 or GSTO2 or LOC100969609 or GSTA4 or ENSPPAG00000034147 or MGST1 or MGST2 or LOC100975326 or GSTT2B or GSTM4 or MGST3 or LOC100975656 or HPGDS or GSTZ1 or GSTP1
   Evidence: PMID 12119004, 9380738

25. HMR_2106, EC 2.5.1.18
   17beta-estradiol-2,3-quinone + GSH <=> 2-hydroxy-17beta-estradiol-4-S-glutathione  (cytosol)
   Genes: GSTK1 or ENSPPAG00000024775 or GSTM3 or LOC129392920 or GSTO1 or GSTO2 or LOC100969609 or GSTA4 or ENSPPAG00000034147 or MGST1 or MGST2 or LOC100975326 or GSTT2B or GSTM4 or MGST3 or LOC100975656 or HPGDS or GSTZ1 or GSTP1
   Evidence: PMID 9705753

26. HMR_2110, EC 2.5.1.18
   17beta-estradiol-2,3-quinone + GSH <=> 2-hydroxy-17beta-estradiol-1-S-glutathione  (cytosol)
   Genes: GSTK1 or ENSPPAG00000024775 or GSTM3 or LOC129392920 or GSTO1 or GSTO2 or LOC100969609 or GSTA4 or ENSPPAG00000034147 or MGST1 or MGST2 or LOC100975326 or GSTT2B or GSTM4 or MGST3 or LOC100975656 or HPGDS or GSTZ1 or GSTP1
   Evidence: PMID 9380738

27. HMR_2053, EC 1.14.14.1
   estrone + H+ + NADPH + O2 => 16alpha-hydroxyestrone + H2O + NADP+  (cytosol)
   Genes: ENSPPAG00000005917 or CYP2A13 or CYP4F11 or CYP3A43 or CYP2F1 or CYP1A2 or CYP4F8 or CYP4F12 or CYP19A1 or CYP2S1 or CYP2B6 or CYP4Z1 or CYP2A7 or CYP4B1 or CYP4X1 or CYP2C19 or CYP1A1 or CYP2E1 or CYP3A4 or CYP3A5 or CYP2C8 or CYP2J2 or CYP2U1 or CYP1B1
   Evidence: PMID 12038704, 10337002

28. HMR_2055, EC 1.14.13.67
   estrone + H+ + NADPH + O2 => 2-hydroxyestrone + H2O + NADP+  (cytosol)
   Genes: CYP3A4
   Evidence: PMID 9380738, 1449532

29. HMR_2058, EC 2.1.1.6
   2-hydroxyestrone + SAM <=> 2-methoxyestrone + H+ + SAH  (cytosol)
   Genes: COMT or LOC100967430
   Evidence: PMID 11559542, 9380738

30. HMR_2060, EC 2.1.1.6
   2-hydroxy-3-methoxyestrone + H+ + SAH <=> 2-hydroxyestrone + SAM  (cytosol)
   Genes: COMT or LOC100967430
   Evidence: PMID 9380738, 11559542

31. HMR_2061, EC 1.11.1.7, 1.11.1.8, 1.11.2.2
   2-hydroxyestrone + H+ + H2O2 <=> estrone-2,3-semiquinone + 2 H2O  (cytosol)
   Genes: EPX or TPO or LPO or MPO or LOC100989391

32. HMR_2064
   estrone-2,3-semiquinone + O2 => estrone-2,3-quinone + H+ + O2-  (cytosol)
   Evidence: PMID 9380738

33. HMR_2043, EC 1.14.14.1
   estradiol-17beta + H+ + NADPH + O2 => 2-hydroxyestradiol-17beta + H2O + NADP+  (endoplasmic reticulum)
   Genes: ENSPPAG00000005917 or CYP2A13 or CYP4F11 or CYP3A43 or CYP2F1 or CYP1A2 or CYP4F8 or CYP4F12 or CYP19A1 or CYP2S1 or CYP2B6 or CYP4Z1 or CYP2A7 or CYP4B1 or CYP4X1 or CYP2C19 or CYP1A1 or CYP2E1 or CYP3A4 or CYP3A5 or CYP2C8 or CYP2J2 or CYP2U1 or CYP1B1
   Evidence: PMID 9380738

34. HMR_2047, EC 1.14.13.67
   estradiol-17beta + H+ + NADPH + O2 => 4-hydroxy-17beta-estradiol + H2O + NADP+  (endoplasmic reticulum)
   Genes: CYP3A4
   Evidence: PMID 1449532, 9380738

35. HMR_2050, EC 1.14.13.67
   estrone + H+ + NADPH + O2 => 4-hydroxyestrone + H2O + NADP+  (lysosome)
   Genes: CYP3A4
   Evidence: PMID 9380738, 1449532

36. HMR_2077, EC 1.11.1.7, 1.11.1.8, 1.11.2.2
   4-hydroxyestrone + H+ + H2O2 <=> estrone-3,4-semiquinone + 2 H2O  (lysosome)
   Genes: EPX or TPO or LPO or MPO or LOC100989391

37. HMR_2051, EC 1.14.13.67
   estrone + H+ + NADPH + O2 => 4-hydroxyestrone + H2O + NADP+  (endoplasmic reticulum)
   Genes: CYP3A4
   Evidence: PMID 9380738, 1449532

38. HMR_2078, EC 1.11.1.7, 1.11.1.8, 1.11.2.2
   4-hydroxyestrone + H+ + H2O2 <=> estrone-3,4-semiquinone + 2 H2O  (endoplasmic reticulum)
   Genes: EPX or TPO or LPO or MPO or LOC100989391

39. HMR_2054, EC 1.14.14.1
   estrone + H+ + NADPH + O2 => 16alpha-hydroxyestrone + H2O + NADP+  (endoplasmic reticulum)
   Genes: ENSPPAG00000005917 or CYP2A13 or CYP4F11 or CYP3A43 or CYP2F1 or CYP1A2 or CYP4F8 or CYP4F12 or CYP19A1 or CYP2S1 or CYP2B6 or CYP4Z1 or CYP2A7 or CYP4B1 or CYP4X1 or CYP2C19 or CYP1A1 or CYP2E1 or CYP3A4 or CYP3A5 or CYP2C8 or CYP2J2 or CYP2U1 or CYP1B1
   Evidence: PMID 12038704, 10337002

40. HMR_2056, EC 1.14.13.67
   estrone + H+ + NADPH + O2 => 2-hydroxyestrone + H2O + NADP+  (lysosome)
   Genes: CYP3A4
   Evidence: PMID 9380738, 1449532

41. HMR_2062, EC 1.11.1.7, 1.11.1.8, 1.11.2.2
   2-hydroxyestrone + H+ + H2O2 <=> estrone-2,3-semiquinone + 2 H2O  (lysosome)
   Genes: EPX or TPO or LPO or MPO or LOC100989391

42. HMR_2057, EC 1.14.13.67
   estrone + H+ + NADPH + O2 => 2-hydroxyestrone + H2O + NADP+  (endoplasmic reticulum)
   Genes: CYP3A4
   Evidence: PMID 9380738, 1449532

43. HMR_2059, EC 2.1.1.6
   2-hydroxyestrone + SAM <=> 2-methoxyestrone + H+ + SAH  (endoplasmic reticulum)
   Genes: COMT or LOC100967430
   Evidence: PMID 11559542, 9380738

44. HMR_2063, EC 1.11.1.7, 1.11.1.8, 1.11.2.2
   2-hydroxyestrone + H+ + H2O2 <=> estrone-2,3-semiquinone + 2 H2O  (endoplasmic reticulum)
   Genes: EPX or TPO or LPO or MPO or LOC100989391

45. HMR_2069, EC 2.5.1.18
   2-hydroxyestrone-1-S-glutathione <=> estrone-2,3-quinone + GSH  (mitochondria)
   Genes: GSTK1 or ENSPPAG00000024775 or GSTM3 or LOC129392920 or GSTO1 or GSTO2 or LOC100969609 or GSTA4 or ENSPPAG00000034147 or MGST1 or MGST2 or LOC100975326 or GSTT2B or GSTM4 or MGST3 or LOC100975656 or HPGDS or GSTZ1 or GSTP1
   Evidence: PMID 9380738, 12119004

46. HMR_2073, EC 2.5.1.18
   2-hydroxyestrone-4-S-glutathione <=> estrone-2,3-quinone + GSH  (mitochondria)
   Genes: GSTK1 or ENSPPAG00000024775 or GSTM3 or LOC129392920 or GSTO1 or GSTO2 or LOC100969609 or GSTA4 or ENSPPAG00000034147 or MGST1 or MGST2 or LOC100975326 or GSTT2B or GSTM4 or MGST3 or LOC100975656 or HPGDS or GSTZ1 or GSTP1
   Evidence: PMID 9380738

47. HMR_2084, EC 2.5.1.18
   4-hydroxyestrone-2-S-glutathione <=> estrone-3,4-quinone + GSH  (mitochondria)
   Genes: GSTK1 or ENSPPAG00000024775 or GSTM3 or LOC129392920 or GSTO1 or GSTO2 or LOC100969609 or GSTA4 or ENSPPAG00000034147 or MGST1 or MGST2 or LOC100975326 or GSTT2B or GSTM4 or MGST3 or LOC100975656 or HPGDS or GSTZ1 or GSTP1
   Evidence: PMID 9380738, 12119004

48. HMR_2096, EC 2.5.1.18
   17beta-estradiol-3,4-quinone + GSH <=> 4-hydroxy-17beta-estradiol-2-S-glutathione  (mitochondria)
   Genes: GSTK1 or ENSPPAG00000024775 or GSTM3 or LOC129392920 or GSTO1 or GSTO2 or LOC100969609 or GSTA4 or ENSPPAG00000034147 or MGST1 or MGST2 or LOC100975326 or GSTT2B or GSTM4 or MGST3 or LOC100975656 or HPGDS or GSTZ1 or GSTP1
   Evidence: PMID 12119004, 9380738

49. HMR_2107, EC 2.5.1.18
   17beta-estradiol-2,3-quinone + GSH <=> 2-hydroxy-17beta-estradiol-4-S-glutathione  (mitochondria)
   Genes: GSTK1 or ENSPPAG00000024775 or GSTM3 or LOC129392920 or GSTO1 or GSTO2 or LOC100969609 or GSTA4 or ENSPPAG00000034147 or MGST1 or MGST2 or LOC100975326 or GSTT2B or GSTM4 or MGST3 or LOC100975656 or HPGDS or GSTZ1 or GSTP1
   Evidence: PMID 9705753

50. HMR_2111, EC 2.5.1.18
   17beta-estradiol-2,3-quinone + GSH <=> 2-hydroxy-17beta-estradiol-1-S-glutathione  (mitochondria)
   Genes: GSTK1 or ENSPPAG00000024775 or GSTM3 or LOC129392920 or GSTO1 or GSTO2 or LOC100969609 or GSTA4 or ENSPPAG00000034147 or MGST1 or MGST2 or LOC100975326 or GSTT2B or GSTM4 or MGST3 or LOC100975656 or HPGDS or GSTZ1 or GSTP1
   Evidence: PMID 9380738

51. HMR_2070, EC 2.5.1.18
   2-hydroxyestrone-1-S-glutathione <=> estrone-2,3-quinone + GSH  (endoplasmic reticulum)
   Genes: GSTK1 or ENSPPAG00000024775 or GSTM3 or LOC129392920 or GSTO1 or GSTO2 or LOC100969609 or GSTA4 or ENSPPAG00000034147 or MGST1 or MGST2 or LOC100975326 or GSTT2B or GSTM4 or MGST3 or LOC100975656 or HPGDS or GSTZ1 or GSTP1
   Evidence: PMID 9380738, 12119004

52. HMR_2074, EC 2.5.1.18
   2-hydroxyestrone-4-S-glutathione <=> estrone-2,3-quinone + GSH  (endoplasmic reticulum)
   Genes: GSTK1 or ENSPPAG00000024775 or GSTM3 or LOC129392920 or GSTO1 or GSTO2 or LOC100969609 or GSTA4 or ENSPPAG00000034147 or MGST1 or MGST2 or LOC100975326 or GSTT2B or GSTM4 or MGST3 or LOC100975656 or HPGDS or GSTZ1 or GSTP1
   Evidence: PMID 9380738

53. HMR_2085, EC 2.5.1.18
   4-hydroxyestrone-2-S-glutathione <=> estrone-3,4-quinone + GSH  (endoplasmic reticulum)
   Genes: GSTK1 or ENSPPAG00000024775 or GSTM3 or LOC129392920 or GSTO1 or GSTO2 or LOC100969609 or GSTA4 or ENSPPAG00000034147 or MGST1 or MGST2 or LOC100975326 or GSTT2B or GSTM4 or MGST3 or LOC100975656 or HPGDS or GSTZ1 or GSTP1
   Evidence: PMID 9380738, 12119004

54. HMR_2097, EC 2.5.1.18
   17beta-estradiol-3,4-quinone + GSH <=> 4-hydroxy-17beta-estradiol-2-S-glutathione  (endoplasmic reticulum)
   Genes: GSTK1 or ENSPPAG00000024775 or GSTM3 or LOC129392920 or GSTO1 or GSTO2 or LOC100969609 or GSTA4 or ENSPPAG00000034147 or MGST1 or MGST2 or LOC100975326 or GSTT2B or GSTM4 or MGST3 or LOC100975656 or HPGDS or GSTZ1 or GSTP1
   Evidence: PMID 12119004, 9380738

55. HMR_2108, EC 2.5.1.18
   17beta-estradiol-2,3-quinone + GSH <=> 2-hydroxy-17beta-estradiol-4-S-glutathione  (endoplasmic reticulum)
   Genes: GSTK1 or ENSPPAG00000024775 or GSTM3 or LOC129392920 or GSTO1 or GSTO2 or LOC100969609 or GSTA4 or ENSPPAG00000034147 or MGST1 or MGST2 or LOC100975326 or GSTT2B or GSTM4 or MGST3 or LOC100975656 or HPGDS or GSTZ1 or GSTP1
   Evidence: PMID 9705753

56. HMR_2112, EC 2.5.1.18
   17beta-estradiol-2,3-quinone + GSH <=> 2-hydroxy-17beta-estradiol-1-S-glutathione  (endoplasmic reticulum)
   Genes: GSTK1 or ENSPPAG00000024775 or GSTM3 or LOC129392920 or GSTO1 or GSTO2 or LOC100969609 or GSTA4 or ENSPPAG00000034147 or MGST1 or MGST2 or LOC100975326 or GSTT2B or GSTM4 or MGST3 or LOC100975656 or HPGDS or GSTZ1 or GSTP1
   Evidence: PMID 9380738

57. HMR_2071, EC 2.5.1.18
   2-hydroxyestrone-1-S-glutathione <=> estrone-2,3-quinone + GSH  (peroxisome)
   Genes: GSTK1 or ENSPPAG00000024775 or GSTM3 or LOC129392920 or GSTO1 or GSTO2 or LOC100969609 or GSTA4 or ENSPPAG00000034147 or MGST1 or MGST2 or LOC100975326 or GSTT2B or GSTM4 or MGST3 or LOC100975656 or HPGDS or GSTZ1 or GSTP1
   Evidence: PMID 9380738, 12119004

58. HMR_2075, EC 2.5.1.18
   2-hydroxyestrone-4-S-glutathione <=> estrone-2,3-quinone + GSH  (peroxisome)
   Genes: GSTK1 or ENSPPAG00000024775 or GSTM3 or LOC129392920 or GSTO1 or GSTO2 or LOC100969609 or GSTA4 or ENSPPAG00000034147 or MGST1 or MGST2 or LOC100975326 or GSTT2B or GSTM4 or MGST3 or LOC100975656 or HPGDS or GSTZ1 or GSTP1
   Evidence: PMID 9380738

59. HMR_2086, EC 2.5.1.18
   4-hydroxyestrone-2-S-glutathione <=> estrone-3,4-quinone + GSH  (peroxisome)
   Genes: GSTK1 or ENSPPAG00000024775 or GSTM3 or LOC129392920 or GSTO1 or GSTO2 or LOC100969609 or GSTA4 or ENSPPAG00000034147 or MGST1 or MGST2 or LOC100975326 or GSTT2B or GSTM4 or MGST3 or LOC100975656 or HPGDS or GSTZ1 or GSTP1
   Evidence: PMID 9380738, 12119004

60. HMR_2098, EC 2.5.1.18
   17beta-estradiol-3,4-quinone + GSH <=> 4-hydroxy-17beta-estradiol-2-S-glutathione  (peroxisome)
   Genes: GSTK1 or ENSPPAG00000024775 or GSTM3 or LOC129392920 or GSTO1 or GSTO2 or LOC100969609 or GSTA4 or ENSPPAG00000034147 or MGST1 or MGST2 or LOC100975326 or GSTT2B or GSTM4 or MGST3 or LOC100975656 or HPGDS or GSTZ1 or GSTP1
   Evidence: PMID 12119004, 9380738

61. HMR_2109, EC 2.5.1.18
   17beta-estradiol-2,3-quinone + GSH <=> 2-hydroxy-17beta-estradiol-4-S-glutathione  (peroxisome)
   Genes: GSTK1 or ENSPPAG00000024775 or GSTM3 or LOC129392920 or GSTO1 or GSTO2 or LOC100969609 or GSTA4 or ENSPPAG00000034147 or MGST1 or MGST2 or LOC100975326 or GSTT2B or GSTM4 or MGST3 or LOC100975656 or HPGDS or GSTZ1 or GSTP1
   Evidence: PMID 9705753

62. HMR_2113, EC 2.5.1.18
   17beta-estradiol-2,3-quinone + GSH <=> 2-hydroxy-17beta-estradiol-1-S-glutathione  (peroxisome)
   Genes: GSTK1 or ENSPPAG00000024775 or GSTM3 or LOC129392920 or GSTO1 or GSTO2 or LOC100969609 or GSTA4 or ENSPPAG00000034147 or MGST1 or MGST2 or LOC100975326 or GSTT2B or GSTM4 or MGST3 or LOC100975656 or HPGDS or GSTZ1 or GSTP1
   Evidence: PMID 9380738

63. Peroxidase (HMR_2089), EC 1.11.1.7, 1.11.1.8, 1.11.2.2
   17beta-estradiol-3,4-semiquinone + 2 H2O <=> 4-hydroxy-17beta-estradiol + H2O2  (lysosome)
   Genes: EPX or TPO or LPO or MPO or LOC100989391

64. HMR_2091
   17beta-estradiol-3,4-semiquinone + O2 => 17beta-estradiol-3,4-quinone + O2-  (cytosol)
   Evidence: PMID 9380738

65. HMR_2100, EC 1.11.1.7, 1.11.1.8, 1.11.2.2
   17beta-estradiol-2,3-semiquinone + 2 H2O <=> 2-hydroxyestradiol-17beta + H+ + H2O2  (lysosome)
   Genes: EPX or TPO or LPO or MPO or LOC100989391

66. HMR_2102
   17beta-estradiol-2,3-semiquinone + O2 => 17beta-estradiol-2,3-quinone + H+ + O2-  (cytosol)
   Evidence: PMID 9380738